Thiamine metabolism - Pyrobaculum neutrophilum
KEGG pathway tne00730
Organism: Pyrobaculum neutrophilum (Prokaryotes > Archaea > Thermoproteota > Pyrobaculum)
The steps and any description are KEGG's general ones. This genome's genes are matched to them by orthology.
Class: Metabolism > Metabolism of cofactors and vitamins

Thiamine biosynthesis, archaea, AIR (+ NAD+) => TMP/TPP (module M00896, complete in this genome):
(1) Glycine + NAD+ => ADP-5-ethyl-4-methylthiazole-2-carboxylate. NAD+ + Glycine + Hydrogen sulfide <=> Nicotinamide + ADP-5-ethyl-4-methylthiazole-2-carboxylate + 3 H2O (R12026, EC 2.4.2.59). Catalysed by sulfide-dependent adenosine diphosphate thiazole synthase: Tneu_1052.
(2) ADP-5-ethyl-4-methylthiazole-2-carboxylate => 2-(2-Carboxy-4-methylthiazol-5-yl)ethyl phosphate. Reaction R10711. No gene is listed for this step.
(3) New starting compound: Aminoimidazole ribotide => 4-Amino-2-methyl-5-(phosphooxymethyl)pyrimidine. Aminoimidazole ribotide + S-Adenosyl-L-methionine <=> 4-Amino-2-methyl-5-(phosphooxymethyl)pyrimidine + 5'-Deoxyadenosine + L-Methionine + Formate + CO (R03472, EC 4.1.99.17). Catalysed by phosphomethylpyrimidine synthase: Tneu_0530.
(4) 4-Amino-2-methyl-5-(phosphooxymethyl)pyrimidine => 4-Amino-5-hydroxymethyl-2-methylpyrimidine diphosphate. ATP + 4-Amino-2-methyl-5-(phosphooxymethyl)pyrimidine <=> ADP + 4-Amino-5-hydroxymethyl-2-methylpyrimidine diphosphate (R04509, EC 2.7.4.7). Catalysed by hydroxymethylpyrimidine kinase / phosphomethylpyrimidine kinase / thiamine-phosphate diphosphorylase: Tneu_1881.
(5) 4-Amino-5-hydroxymethyl-2-methylpyrimidine diphosphate + 2-(2-Carboxy-4-methylthiazol-5-yl)ethyl phosphate => Thiamin monophosphate. 4-Amino-5-hydroxymethyl-2-methylpyrimidine diphosphate + 2-(2-Carboxy-4-methylthiazol-5-yl)ethyl phosphate <=> Thiamin monophosphate + Diphosphate + CO2 (R10712, EC 2.5.1.3). Catalysed by hydroxymethylpyrimidine kinase / phosphomethylpyrimidine kinase / thiamine-phosphate diphosphorylase: Tneu_1881.
(6) Thiamin monophosphate => Thiamin diphosphate. ATP + Thiamin monophosphate <=> ADP + Thiamin diphosphate (R00617, EC 2.7.4.16). Catalysed by thiamine-monophosphate kinase: Tneu_0170.

Thiamine salvage pathway, HMP/HET => TMP (module M00899, partly present):
(1) 5-(2-Hydroxyethyl)-4-methylthiazole => 4-Methyl-5-(2-phosphooxyethyl)thiazole. Reaction R04448. No gene is listed for this step.
(2) New starting compound: 4-Amino-5-hydroxymethyl-2-methylpyrimidine => 4-Amino-2-methyl-5-(phosphooxymethyl)pyrimidine. ATP + 4-Amino-5-hydroxymethyl-2-methylpyrimidine <=> ADP + 4-Amino-2-methyl-5-(phosphooxymethyl)pyrimidine (R03471, EC 2.7.1.49). Catalysed by hydroxymethylpyrimidine kinase / phosphomethylpyrimidine kinase / thiamine-phosphate diphosphorylase: Tneu_1881.
(3) 4-Amino-2-methyl-5-(phosphooxymethyl)pyrimidine => 4-Amino-5-hydroxymethyl-2-methylpyrimidine diphosphate. Reaction R04509 (Tneu_1881), as in step 4 of module M00896.
(4) 4-Amino-5-hydroxymethyl-2-methylpyrimidine diphosphate + 4-Methyl-5-(2-phosphooxyethyl)thiazole => Thiamin monophosphate. 4-Amino-5-hydroxymethyl-2-methylpyrimidine diphosphate + 4-Methyl-5-(2-phosphooxyethyl)thiazole <=> Diphosphate + Thiamin monophosphate (R03223, EC 2.5.1.3). Catalysed by hydroxymethylpyrimidine kinase / phosphomethylpyrimidine kinase / thiamine-phosphate diphosphorylase: Tneu_1881.

Further reactions:
- Adenylyl-[sulfur-carrier protein] => Thiocarboxy-[sulfur-carrier protein]. [Enzyme]-S-sulfanylcysteine + Adenylyl-[sulfur-carrier protein] + Reduced acceptor <=> AMP + Thiocarboxy-[sulfur-carrier protein] + [Enzyme]-cysteine + Acceptor (R07461, EC 2.8.1.4). Catalysed by tRNA uracil 4-sulfurtransferase: Tneu_1312.
- Thiamin diphosphate => Thiamin monophosphate. Thiamin diphosphate + H2O <=> Thiamin monophosphate + Orthophosphate (R00615, EC 3.6.1.15). Catalysed by nucleoside-triphosphatase: Tneu_1537.
- Thiamin diphosphate => Thiamin triphosphate. Thiamin diphosphate + ADP <=> Thiamin triphosphate + AMP (R11319, EC 2.7.4.3). Catalysed by adenylate kinase: Tneu_0709, Tneu_1769.
- Thiamine => 4-Amino-5-hydroxymethyl-2-methylpyrimidine + 5-(2-Hydroxyethyl)-4-methylthiazole. Thiamine + H2O <=> 4-Amino-5-hydroxymethyl-2-methylpyrimidine + 5-(2-Hydroxyethyl)-4-methylthiazole + H+ (R02133, EC 3.5.99.2). Catalysed by thiaminase (transcriptional activator TenA): Tneu_1074.
- 4-Amino-5-aminomethyl-2-methylpyrimidine => 4-Amino-5-hydroxymethyl-2-methylpyrimidine. 4-Amino-5-aminomethyl-2-methylpyrimidine + H2O <=> 4-Amino-5-hydroxymethyl-2-methylpyrimidine + Ammonia (R09993, EC 3.5.99.2). Catalysed by thiaminase (transcriptional activator TenA): Tneu_1074.

Compounds on the reference map, across all species:
NAD+; Pyridoxal phosphate; Pyruvate; Glycine; Thiamin diphosphate; L-Tyrosine; L-Cysteine; D-Glyceraldehyde 3-phosphate; Thiamine; Thiamin monophosphate; 4-Amino-5-hydroxymethyl-2-methylpyrimidine; Thiamine acetic acid; Thiamin triphosphate; Aminoimidazole ribotide; 5-(2-Hydroxyethyl)-4-methylthiazole; 4-Methyl-5-(2-phosphooxyethyl)thiazole; 4-Amino-2-methyl-5-(phosphooxymethyl)pyrimidine; 4-Amino-5-hydroxymethyl-2-methylpyrimidine diphosphate; Thiamine aldehyde; 1-Deoxy-D-xylulose 5-phosphate; Iminoglycine; Sulfur-carrier protein; [Enzyme]-cysteine; [Enzyme]-S-sulfanylcysteine; Adenylyl-[sulfur-carrier protein]; Thiocarboxy-[sulfur-carrier protein]; N-Formyl-4-amino-5-aminomethyl-2-methylpyrimidine; 2-[(2R,5Z)-2-Carboxy-4-methylthiazol-5(2H)-ylidene]ethyl phosphate; 2-(2-Carboxy-4-methylthiazol-5-yl)ethyl phosphate; 4-Amino-5-aminomethyl-2-methylpyrimidine; ADP-5-ethyl-4-methylthiazole-2-carboxylate

Modules complete in this genome:
- Thiamine biosynthesis, archaea, AIR (+ NAD+) => TMP/TPP (M00896)

Related pathways:
- Glycolysis / Gluconeogenesis; Purine metabolism; Glycine, serine and threonine metabolism; Cysteine and methionine metabolism; Phenylalanine, tyrosine and tryptophan biosynthesis; Vitamin B6 metabolism
